Chorismate biosynthesis in Allostigmatella aurantiaca

Class: Metabolic intermediate biosynthesis. Proteins placed by automatic annotation (unreviewed entries).

Sub-pathway: chorismate from D-erythrose 4-phosphate and phosphoenolpyruvate
Step 1 of 7: 3-deoxy-7-phosphoheptulonate synthase (EC 2.5.1.54). Genes: aroA001 (Q93UI9), SAMN05444354_111110 (A0A1H7VHL2)
  D-erythrose 4-phosphate + phosphoenolpyruvate + H2O = 7-phospho-2-dehydro-3-deoxy-D-arabino-heptonate + phosphate [RHEA:14717]
Step 3 of 7: 3-dehydroquinate dehydratase (EC 4.2.1.10). Genes: SAMN05444354_101226 (A0A1H7G005)
  3-dehydroquinate = 3-dehydroshikimate + H2O [RHEA:21096]
Step 6 of 7: 3-phosphoshikimate 1-carboxyvinyltransferase (EC 2.5.1.19). Genes: SAMN05444354_12944 (A0A1H8DDS1)
  3-phosphoshikimate + phosphoenolpyruvate = 5-O-(1-carboxyvinyl)-3-phosphoshikimate + phosphate [RHEA:21256]
Step 7 of 7: chorismate synthase (EC 4.2.3.5). Genes: aroC (SAMN05444354_12946, A0A1H8DDE9)
  5-O-(1-carboxyvinyl)-3-phosphoshikimate = chorismate + phosphate [RHEA:21020]
